Pathway: Steroid degradation - Lysinibacillus pakistanensis
KEGG pathway lpak00984
Organism: Lysinibacillus pakistanensis (Prokaryotes > Bacteria > Bacilli > Lysinibacillus)
Projected from a reference pathway through KEGG orthologs, so not all of it need apply to this organism.
Class: Metabolism > Xenobiotics biodegradation and metabolism

Reactions
  3-[(3aS,4S,5R,7aS)-5-Hydroxy-7a-methyl-1-oxooctahydro-1H-inden-4-yl]-3-oxopropanoyl-CoA => Acetyl-CoA + (3aS,4S,5R,7aS)-5-Hydroxy-7a-methyl-1-oxooctahydro-1H-indene-4-carboxyl-CoA. 3-[(3aS,4S,5R,7aS)-5-Hydroxy-7a-methyl-1-oxooctahydro-1H-inden-4-yl]-3-oxopropanoyl-CoA + CoA <=> (3aS,4S,5R,7aS)-5-Hydroxy-7a-methyl-1-oxooctahydro-1H-indene-4-carboxyl-CoA + Acetyl-CoA (R13479, EC 2.3.1.16). Catalysed by acetyl-CoA acyltransferase: GDS87_07490, GDS87_19490.
  9-Carboxy-6-methyl-3,7-dioxononanoyl-CoA => Acetyl-CoA + 7-Carboxy-4-methyl-5-oxoheptanoyl-CoA. 9-Carboxy-6-methyl-3,7-dioxononanoyl-CoA + CoA <=> 7-Carboxy-4-methyl-5-oxoheptanoyl-CoA + Acetyl-CoA (R13483, EC 2.3.1.16). Catalysed by acetyl-CoA acyltransferase: GDS87_07490, GDS87_19490.
  (25R)-3-Oxocholest-4-en-26-oyl-CoA <=> (25S)-3-Oxocholest-4-en-26-oyl-CoA (R13462, EC 5.1.99.4). Catalysed by alpha-methylacyl-CoA racemase: GDS87_01005.
  3,24-Dioxocholest-4-en-26-oyl-CoA => Propanoyl-CoA + 3-Oxochol-4-en-24-oyl-CoA. 3,24-Dioxocholest-4-en-26-oyl-CoA + CoA <=> 3-Oxochol-4-en-24-oyl-CoA + Propanoyl-CoA (R13467, EC 2.3.1.16). Catalysed by acetyl-CoA acyltransferase: GDS87_07490, GDS87_19490.
  3,22-Dioxochol-4-en-24-oyl-CoA => Acetyl-CoA + 3-Oxopregnene-20-carboxyl-CoA. 3,22-Dioxochol-4-en-24-oyl-CoA + CoA <=> 3-Oxopregnene-20-carboxyl-CoA + Acetyl-CoA (R13471, EC 2.3.1.16). Catalysed by acetyl-CoA acyltransferase: GDS87_07490, GDS87_19490.
